# Virion - Hepatitis viruses - Dermatophagoides farinae (American house dust mite)
KEGG pathway dfr03272
Organism: Dermatophagoides farinae (American house dust mite) (Eukaryotes > Animals > other Arthropods > Chelicerates)
Genes are placed on KEGG's reference pathway by orthology. The organism may not use every step.
Only part of this genome's gene assignments is listed here.
Class: Genetic Information Processing > Information processing in viruses

[Genes]
* 124500030: prolyl endopeptidase FAP-like isoform X1 [K01278; EC 3.4.14.5]
* Egfr (124495381): epidermal growth factor receptor-like isoform X1 [K04361; EC 2.7.10.1]
* 124496086: CD63 antigen [K06497]
* 124498169: CD63 antigen [K06497]
* 124493524: CD81 antigen [K06508]
* 124490408: lysosome-associated membrane glycoprotein 1-like [K06528]
* TSG101 (124494211): tumor susceptibility gene 101 protein-like [K12183]
* shrb (124495586): charged multivesicular body protein 4c-like [K12194]
* Vps4 (124491515): LOW QUALITY PROTEIN: vacuolar protein sorting-associated protein 4-like [K12196]
* 124491143: charged multivesicular body protein 1b-like [K12197]
* Chmp1 (124498684): charged multivesicular body protein 1b-like [K12197]
* 124496118: programmed cell death 6-interacting protein-like isoform X1 [K12200]
* 124490215: scavenger receptor class B member 1-like [K13885]
* 124490307: uncharacterized protein LOC124490307 [K13885]
* 124491046: scavenger receptor class B member 1-like isoform X1 [K13885]
* 124493871: scavenger receptor class B member 1-like [K13885]
* 124494796: sensory neuron membrane protein 2-like [K13885]
* 124492036: charged multivesicular body protein 7-like [K15053]
* Ist1 (124499894): vacuolar protein sorting-associated protein IST1 [K19476]
